# LOC105161758 targets

Organism: Sesamum indicum
Source: PlantRegMap
Method: promoter motif matches that lie in conserved elements or pass the FunTFBS conservation filter

Targets with a functional binding site (FunTFBS) (3):
LOC105172852 LOC105176463 LOC105172347

Targets with a motif in a conserved element (16):
LOC105161758, LOC105174583, LOC105174666, LOC105162090, TRNAK-UUU, LOC105159735, TRNAE-CUC, LOC105174060, rps16, LOC105170272, LOC105161289, LOC105168355, LOC105166296, LOC105171236, LOC105155679, LOC105168158

Product: myb-related protein 2
